# Folate biosynthesis - Deinococcus deserti
KEGG pathway ddr00790
Organism: Deinococcus deserti (Prokaryotes > Bacteria > Deinococcota > Deinococcus)
The steps and any description are KEGG's general ones. This genome's genes are matched to them by orthology.
Class: Metabolism > Metabolism of cofactors and vitamins

## PreQ1 biosynthesis, GTP => 7-Aminomethyl-7-deazaguanine (module M00988, complete in this genome)
(1) GTP => Formamidopyrimidine nucleoside triphosphate. GTP + H2O <=> Formamidopyrimidine nucleoside triphosphate (R00428, EC 3.5.4.16). Catalysed by GTP cyclohydrolase IA: Deide_02700.
(2) Formamidopyrimidine nucleoside triphosphate => 2,5-Diaminopyrimidine nucleoside triphosphate. Formamidopyrimidine nucleoside triphosphate + H2O <=> 2,5-Diaminopyrimidine nucleoside triphosphate + Formate (R05046, EC 3.5.4.16). Catalysed by GTP cyclohydrolase IA: Deide_02700.
(3) 2,5-Diaminopyrimidine nucleoside triphosphate <=> 2,5-Diamino-6-(5'-triphosphoryl-3',4'-trihydroxy-2'-oxopentyl)-amino-4-oxopyrimidine (R05048, EC 3.5.4.16). Catalysed by GTP cyclohydrolase IA: Deide_02700.
(4) 2,5-Diamino-6-(5'-triphosphoryl-3',4'-trihydroxy-2'-oxopentyl)-amino-4-oxopyrimidine => 7,8-Dihydroneopterin 3'-triphosphate. 7,8-Dihydroneopterin 3'-triphosphate + H2O <=> 2,5-Diamino-6-(5'-triphosphoryl-3',4'-trihydroxy-2'-oxopentyl)-amino-4-oxopyrimidine (R04639, EC 3.5.4.16). Catalysed by GTP cyclohydrolase IA: Deide_02700.
(5) 7,8-Dihydroneopterin 3'-triphosphate => 6-Carboxy-5,6,7,8-tetrahydropterin. 7,8-Dihydroneopterin 3'-triphosphate + H2O <=> 6-Carboxy-5,6,7,8-tetrahydropterin + Acetaldehyde + Triphosphate (R09959, EC 4.1.2.50). Catalysed by 6-pyruvoyltetrahydropterin/6-carboxytetrahydropterin synthase: Deide_00320.
(6) 6-Carboxy-5,6,7,8-tetrahydropterin => 7-Carboxy-7-carbaguanine. 6-Carboxy-5,6,7,8-tetrahydropterin <=> 7-Carboxy-7-carbaguanine + Ammonia (R10002, EC 4.3.99.3). Catalysed by 7-carboxy-7-deazaguanine synthase: Deide_00330.
(7) 7-Carboxy-7-carbaguanine => 7-Cyano-7-carbaguanine. 2 ATP + Ammonia + 7-Carboxy-7-carbaguanine <=> 2 AMP + 2 Diphosphate + 7-Cyano-7-carbaguanine (R09978, EC 6.3.4.20). Catalysed by 7-cyano-7-deazaguanine synthase: Deide_00340.
(8) 7-Cyano-7-carbaguanine => 7-Aminomethyl-7-carbaguanine. 7-Aminomethyl-7-carbaguanine + 2 NADP+ <=> 7-Cyano-7-carbaguanine + 2 NADPH + 2 H+ (R07605, EC 1.7.1.13). Catalysed by 7-cyano-7-deazaguanine reductase: Deide_00310, Deide_19030.

## Molybdenum cofactor biosynthesis, GTP => molybdenum cofactor (module M00880, complete in this genome)
(1) GTP => (8S)-3',8-Cyclo-7,8-dihydroguanosine 5'-triphosphate. GTP + S-Adenosyl-L-methionine + Reduced acceptor <=> (8S)-3',8-Cyclo-7,8-dihydroguanosine 5'-triphosphate + 5'-Deoxyadenosine + L-Methionine + Acceptor (R09394, EC 4.1.99.22). Catalysed by GTP 3',8-cyclase: moaA (Deide_05940).
(2) (8S)-3',8-Cyclo-7,8-dihydroguanosine 5'-triphosphate => Precursor Z. (8S)-3',8-Cyclo-7,8-dihydroguanosine 5'-triphosphate + H2O <=> Precursor Z + Diphosphate (R11372, EC 4.6.1.17). Catalysed by cyclic pyranopterin monophosphate synthase: moaC (Deide_20551).
(3) Precursor Z => Molybdopterin. Precursor Z + 2 Thiocarboxy-[sulfur-carrier protein] <=> Molybdopterin + 2 Sulfur-carrier protein (R09395, EC 2.8.1.12). Catalysed by MoaE-MoaD fusion protein: Deide_20615.
(4) Molybdopterin => Adenylated molybdopterin. ATP + Molybdopterin <=> Diphosphate + Adenylated molybdopterin (R09726, EC 2.7.7.75). Catalysed by molybdopterin adenylyltransferase: Deide_14270.
(5) Adenylated molybdopterin => Molybdoenzyme molybdenum cofactor. Adenylated molybdopterin + Molybdate <=> Molybdoenzyme molybdenum cofactor + AMP + H2O (R09735, EC 2.10.1.1). Catalysed by molybdopterin molybdotransferase: moeA (Deide_05830).

## Tetrahydrofolate biosynthesis, GTP => THF (module M00126, partly present)
(1) GTP => Formamidopyrimidine nucleoside triphosphate. Reaction R00428 (Deide_02700), as in step 1 of module M00988.
(2) Formamidopyrimidine nucleoside triphosphate => 2,5-Diaminopyrimidine nucleoside triphosphate. Reaction R05046 (Deide_02700), as in step 2 of module M00988.
(3) 2,5-Diaminopyrimidine nucleoside triphosphate => 2,5-Diamino-6-(5'-triphosphoryl-3',4'-trihydroxy-2'-oxopentyl)-amino-4-oxopyrimidine. Reaction R05048 (Deide_02700), as in step 3 of module M00988.
(4) 2,5-Diamino-6-(5'-triphosphoryl-3',4'-trihydroxy-2'-oxopentyl)-amino-4-oxopyrimidine => 7,8-Dihydroneopterin 3'-triphosphate. Reaction R04639 (Deide_02700), as in step 4 of module M00988.
(5) 7,8-Dihydroneopterin 3'-triphosphate => Dihydroneopterin phosphate. Reaction R04638. No gene is listed for this step.
(6) Dihydroneopterin phosphate => 7,8-Dihydroneopterin. Reaction R04621. No gene is listed for this step.
(7) 7,8-Dihydroneopterin => 6-(Hydroxymethyl)-7,8-dihydropterin. 7,8-Dihydroneopterin <=> Glycolaldehyde + 6-(Hydroxymethyl)-7,8-dihydropterin (R03504, EC 4.1.2.25). Catalysed by 7,8-dihydroneopterin aldolase/epimerase/oxygenase: Deide_03050.
(8) 6-(Hydroxymethyl)-7,8-dihydropterin => 6-Hydroxymethyl-7,8-dihydropterin diphosphate. ATP + 6-(Hydroxymethyl)-7,8-dihydropterin <=> AMP + 6-Hydroxymethyl-7,8-dihydropterin diphosphate (R03503, EC 2.7.6.3). Catalysed by 2-amino-4-hydroxy-6-hydroxymethyldihydropteridine diphosphokinase: Deide_03051.
(9) From the product of step 7: 6-(Hydroxymethyl)-7,8-dihydropterin => Dihydropteroate. 6-(Hydroxymethyl)-7,8-dihydropterin + 4-Aminobenzoate <=> Dihydropteroate + H2O (R03066, EC 2.5.1.15). Catalysed by dihydropteroate synthase: folP (Deide_03040).
(10) From the product of step 8: 6-Hydroxymethyl-7,8-dihydropterin diphosphate => Dihydropteroate. 6-Hydroxymethyl-7,8-dihydropterin diphosphate + 4-Aminobenzoate <=> Diphosphate + Dihydropteroate (R03067, EC 2.5.1.15). Catalysed by dihydropteroate synthase: folP.
(11) Dihydropteroate => Dihydrofolate. ATP + Dihydropteroate + L-Glutamate <=> ADP + Orthophosphate + Dihydrofolate (R02237, EC 6.3.2.12, 6.3.2.17). Catalysed by dihydrofolate synthase / folylpolyglutamate synthase: Deide_02860, Deide_20591.
(12) Dihydrofolate <=> Tetrahydrofolate. Tetrahydrofolate + NAD+ <=> Dihydrofolate + NADH + H+ (R00936, EC 1.5.1.3). Catalysed by dihydrofolate reductase: dfrA (Deide_23020). Alternatively: Tetrahydrofolate + NADP+ <=> Dihydrofolate + NADPH + H+ (R00939, EC 1.5.1.3). Catalysed by dihydrofolate reductase: dfrA.

## Further reactions
GTP => 2,5-Diamino-6-(5-phospho-D-ribosylamino)pyrimidin-4(3H)-one. GTP + 4 H2O <=> Formate + 2,5-Diamino-6-(5-phospho-D-ribosylamino)pyrimidin-4(3H)-one + 2 Orthophosphate (R00425, EC 3.5.4.25). Catalysed by 3,4-dihydroxy 2-butanone 4-phosphate synthase / GTP cyclohydrolase II: ribAB (Deide_02250).
7,8-Dihydroneopterin 3'-triphosphate => 6-Pyruvoyltetrahydropterin. 7,8-Dihydroneopterin 3'-triphosphate <=> 6-Pyruvoyltetrahydropterin + Triphosphate (R04286, EC 4.2.3.12). Catalysed by 6-pyruvoyltetrahydropterin/6-carboxytetrahydropterin synthase: Deide_00320.
7,8-Dihydroneopterin => 7,8-Dihydroxanthopterin. 7,8-Dihydroneopterin + Oxygen <=> 7,8-Dihydroxanthopterin + Formate + Glycolaldehyde (R11037, EC 1.13.11.81). Catalysed by 7,8-dihydroneopterin aldolase/epimerase/oxygenase: Deide_03050.
7,8-Dihydroneopterin <=> 7,8-Dihydromonapterin (R11073, EC 5.1.99.8). Catalysed by 7,8-dihydroneopterin aldolase/epimerase/oxygenase: Deide_03050.
Dihydrofolate <=> Folate. Dihydrofolate + NAD+ <=> Folate + NADH + H+ (R02235, EC 1.5.1.3). Catalysed by dihydrofolate reductase: dfrA.
Folate => Tetrahydrofolate. Tetrahydrofolate + 2 NAD+ <=> Folate + 2 NADH + 2 H+ (R00937, EC 1.5.1.3). Catalysed by dihydrofolate reductase: dfrA.
Tetrahydrofolate <=> THF-L-glutamate. ATP + Tetrahydrofolate + L-Glutamate <=> ADP + Orthophosphate + THF-L-glutamate (R00942, EC 6.3.2.17). Catalysed by dihydrofolate synthase / folylpolyglutamate synthase: Deide_02860, Deide_20591.
Folate => Tetrahydrofolate. Tetrahydrofolate + 2 NADP+ <=> Folate + 2 NADPH + 2 H+ (R00940, EC 1.5.1.3). Catalysed by dihydrofolate reductase: dfrA.
Dihydrofolate <=> Folate. Dihydrofolate + NADP+ <=> Folate + NADPH + H+ (R02236, EC 1.5.1.3). Catalysed by dihydrofolate reductase: dfrA.
4a-Hydroxytetrahydrobiopterin => Dihydrobiopterin. 4a-Hydroxytetrahydrobiopterin <=> Dihydrobiopterin + H2O (R04734, EC 4.2.1.96). Catalysed by 4a-hydroxytetrahydrobiopterin dehydratase: Deide_15531.
7,8-Dihydrobiopterin => Tetrahydrobiopterin. Tetrahydrobiopterin + NADP+ <=> 7,8-Dihydrobiopterin + NADPH + H+ (R11765, EC 1.5.1.3). Catalysed by dihydrofolate reductase: dfrA.
Molybdoenzyme molybdenum cofactor => Guanylyl molybdenum cofactor. Molybdoenzyme molybdenum cofactor + GTP <=> Guanylyl molybdenum cofactor + Diphosphate (R11581, EC 2.7.7.77). Catalysed by molybdenum cofactor guanylyltransferase: Deide_21150.
4-Amino-4-deoxychorismate => 4-Aminobenzoate. 4-Amino-4-deoxychorismate <=> 4-Aminobenzoate + Pyruvate (R05553, EC 4.1.3.38). Catalysed by 4-amino-4-deoxychorismate lyase: Deide_18230.
THF-polyglutamate <=> THF-polyglutamate. ATP + THF-polyglutamate(n) + L-Glutamate <=> ADP + Orthophosphate + THF-polyglutamate(n+1) (R04241, EC 6.3.2.17). Catalysed by dihydrofolate synthase / folylpolyglutamate synthase: Deide_02860, Deide_20591.

## Modules complete in this genome
Molybdenum cofactor biosynthesis, GTP => molybdenum cofactor (M00880)
PreQ1 biosynthesis, GTP => 7-Aminomethyl-7-deazaguanine (M00988)
